# evm.TU.supercontig_131.40 targets (part 1 of 4)

Organism: Carica papaya
Source: PlantRegMap
Method: promoter scan with the factor's binding motif, no further support

Genes with the motif in their promoter (4266):
evm.TU.contig_26180, evm.TU.contig_26555, evm.TU.contig_26701, evm.TU.contig_26744, evm.TU.contig_26967, evm.TU.contig_27050, evm.TU.contig_27319, evm.TU.contig_27813, evm.TU.contig_28668, evm.TU.contig_28828, evm.TU.contig_28922, evm.TU.contig_29070, evm.TU.contig_29211, evm.TU.contig_29275, evm.TU.contig_29550, evm.TU.contig_29561, evm.TU.contig_29749, evm.TU.contig_29990, evm.TU.contig_30144, evm.TU.contig_30355, evm.TU.contig_30379, evm.TU.contig_30444, evm.TU.contig_30474, evm.TU.contig_30496, evm.TU.contig_30554,
evm.TU.contig_30557, evm.TU.contig_30558, evm.TU.contig_30685, evm.TU.contig_30780, evm.TU.contig_30861, evm.TU.contig_30909, evm.TU.contig_30987, evm.TU.contig_31037, evm.TU.contig_31165, evm.TU.contig_31191, evm.TU.contig_31283, evm.TU.contig_31294, evm.TU.contig_31347, evm.TU.contig_31349, evm.TU.contig_31416, evm.TU.contig_31503, evm.TU.contig_31515, evm.TU.contig_31593, evm.TU.contig_31644, evm.TU.contig_31850, evm.TU.contig_31870, evm.TU.contig_31881, evm.TU.contig_31899, evm.TU.contig_31926, evm.TU.contig_32078,
evm.TU.contig_32082, evm.TU.contig_32183, evm.TU.contig_32193, evm.TU.contig_32224, evm.TU.contig_32225, evm.TU.contig_32259, evm.TU.contig_32334, evm.TU.contig_32361, evm.TU.contig_32663, evm.TU.contig_32761, evm.TU.contig_32795, evm.TU.contig_32853, evm.TU.contig_32965, evm.TU.contig_33001, evm.TU.contig_33076, evm.TU.contig_33100, evm.TU.contig_33159, evm.TU.contig_33192, evm.TU.contig_33229, evm.TU.contig_33317, evm.TU.contig_33362, evm.TU.contig_33370, evm.TU.contig_33386, evm.TU.contig_33425, evm.TU.contig_33437,
evm.TU.contig_33459, evm.TU.contig_33460, evm.TU.contig_33461, evm.TU.contig_33573, evm.TU.contig_33583, evm.TU.contig_33689, evm.TU.contig_33769, evm.TU.contig_33773, evm.TU.contig_33832, evm.TU.contig_33867, evm.TU.contig_33903, evm.TU.contig_34038, evm.TU.contig_34042, evm.TU.contig_34045, evm.TU.contig_34071, evm.TU.contig_34152, evm.TU.contig_34168, evm.TU.contig_34187, evm.TU.contig_34279, evm.TU.contig_34290, evm.TU.contig_34363, evm.TU.contig_34427, evm.TU.contig_34438, evm.TU.contig_34472, evm.TU.contig_34479,
evm.TU.contig_34480, evm.TU.contig_34499, evm.TU.contig_34506, evm.TU.contig_34650, evm.TU.contig_34684, evm.TU.contig_34690, evm.TU.contig_34705, evm.TU.contig_34730, evm.TU.contig_34836, evm.TU.contig_34848, evm.TU.contig_34891, evm.TU.contig_34894, evm.TU.contig_34898, evm.TU.contig_34911, evm.TU.contig_34995, evm.TU.contig_35052, evm.TU.contig_35114, evm.TU.contig_35116, evm.TU.contig_35152, evm.TU.contig_35194, evm.TU.contig_35203, evm.TU.contig_35235, evm.TU.contig_35268, evm.TU.contig_35275, evm.TU.contig_35335,
evm.TU.contig_35339, evm.TU.contig_35435, evm.TU.contig_35439, evm.TU.contig_35461, evm.TU.contig_35575, evm.TU.contig_35582, evm.TU.contig_35655, evm.TU.contig_35658, evm.TU.contig_35820, evm.TU.contig_35870, evm.TU.contig_35915, evm.TU.contig_35936, evm.TU.contig_36007, evm.TU.contig_36026, evm.TU.contig_36028, evm.TU.contig_36043, evm.TU.contig_36087, evm.TU.contig_36104, evm.TU.contig_36235, evm.TU.contig_36246, evm.TU.contig_36352, evm.TU.contig_36366, evm.TU.contig_36375, evm.TU.contig_36471, evm.TU.contig_36472,
evm.TU.contig_36484, evm.TU.contig_36532, evm.TU.contig_36628, evm.TU.contig_36669, evm.TU.contig_36699, evm.TU.contig_36731, evm.TU.contig_36743, evm.TU.contig_36768, evm.TU.contig_36770, evm.TU.contig_36879, evm.TU.contig_36910, evm.TU.contig_36937, evm.TU.contig_36940, evm.TU.contig_37010, evm.TU.contig_37089, evm.TU.contig_37112, evm.TU.contig_37122, evm.TU.contig_37170, evm.TU.contig_37291, evm.TU.contig_37328, evm.TU.contig_37389, evm.TU.contig_37401, evm.TU.contig_37565, evm.TU.contig_37590, evm.TU.contig_37791,
evm.TU.contig_37803, evm.TU.contig_37812, evm.TU.contig_37886, evm.TU.contig_37900, evm.TU.contig_38087, evm.TU.contig_38112, evm.TU.contig_38170, evm.TU.contig_38183, evm.TU.contig_38313, evm.TU.contig_38314, evm.TU.contig_38326, evm.TU.contig_38408, evm.TU.contig_38518, evm.TU.contig_38542, evm.TU.contig_38550, evm.TU.contig_38626, evm.TU.contig_38697, evm.TU.contig_38707, evm.TU.contig_38771, evm.TU.contig_38781, evm.TU.contig_38846, evm.TU.contig_38868, evm.TU.contig_38999, evm.TU.contig_39061, evm.TU.contig_39093,
evm.TU.contig_39165, evm.TU.contig_39209, evm.TU.contig_39241, evm.TU.contig_39277, evm.TU.contig_39355, evm.TU.contig_39365, evm.TU.contig_39516, evm.TU.contig_39542, evm.TU.contig_39629, evm.TU.contig_39681, evm.TU.contig_39725, evm.TU.contig_39760, evm.TU.contig_39771, evm.TU.contig_39823, evm.TU.contig_39922, evm.TU.contig_40086, evm.TU.contig_40311, evm.TU.contig_40392, evm.TU.contig_40434, evm.TU.contig_40480, evm.TU.contig_40578, evm.TU.contig_40732, evm.TU.contig_40747, evm.TU.contig_40768, evm.TU.contig_40851,
evm.TU.contig_40865, evm.TU.contig_40888, evm.TU.contig_40990, evm.TU.contig_40991, evm.TU.contig_41035, evm.TU.contig_41137, evm.TU.contig_41226, evm.TU.contig_41259, evm.TU.contig_41324, evm.TU.contig_41548, evm.TU.contig_41589, evm.TU.contig_41679, evm.TU.contig_41782, evm.TU.contig_41892, evm.TU.contig_41962, evm.TU.contig_42072, evm.TU.contig_42133, evm.TU.contig_42166, evm.TU.contig_42279, evm.TU.contig_42286, evm.TU.contig_42302, evm.TU.contig_42410, evm.TU.contig_42483, evm.TU.contig_42514, evm.TU.contig_42596,
evm.TU.contig_42620, evm.TU.contig_42631, evm.TU.contig_42761, evm.TU.contig_42836, evm.TU.contig_43014, evm.TU.contig_43022, evm.TU.contig_43137, evm.TU.contig_43201, evm.TU.contig_43223, evm.TU.contig_43268, evm.TU.contig_43368, evm.TU.contig_43441, evm.TU.contig_43443, evm.TU.contig_43572, evm.TU.contig_43825, evm.TU.contig_43956, evm.TU.contig_44004, evm.TU.contig_44068, evm.TU.contig_44118, evm.TU.contig_44142, evm.TU.contig_44160, evm.TU.contig_44232, evm.TU.contig_44236, evm.TU.contig_44284, evm.TU.contig_44292,
evm.TU.contig_44431, evm.TU.contig_44490, evm.TU.contig_44539, evm.TU.contig_44587, evm.TU.contig_44597, evm.TU.contig_44644, evm.TU.contig_44706, evm.TU.contig_44939, evm.TU.contig_45104, evm.TU.contig_45264, evm.TU.contig_45452, evm.TU.contig_45467, evm.TU.contig_45647, evm.TU.contig_45708, evm.TU.contig_45863, evm.TU.contig_46005, evm.TU.contig_46309, evm.TU.contig_46547, evm.TU.contig_46554, evm.TU.contig_46803, evm.TU.contig_46919, evm.TU.contig_47084, evm.TU.contig_47412, evm.TU.contig_47418, evm.TU.contig_47483,
evm.TU.contig_47566, evm.TU.contig_47702, evm.TU.contig_47754, evm.TU.contig_47758, evm.TU.contig_47778, evm.TU.contig_47958, evm.TU.contig_47969, evm.TU.contig_48029, evm.TU.contig_48142, evm.TU.supercontig_0.104, evm.TU.supercontig_0.107, evm.TU.supercontig_0.113, evm.TU.supercontig_0.114, evm.TU.supercontig_0.117, evm.TU.supercontig_0.127, evm.TU.supercontig_0.133, evm.TU.supercontig_0.145, evm.TU.supercontig_0.160, evm.TU.supercontig_0.168, evm.TU.supercontig_0.18, evm.TU.supercontig_0.185, evm.TU.supercontig_0.202, evm.TU.supercontig_0.28, evm.TU.supercontig_0.36, evm.TU.supercontig_0.37,
evm.TU.supercontig_0.63, evm.TU.supercontig_0.73, evm.TU.supercontig_1.101, evm.TU.supercontig_1.11, evm.TU.supercontig_1.110, evm.TU.supercontig_1.111, evm.TU.supercontig_1.115, evm.TU.supercontig_1.116, evm.TU.supercontig_1.118, evm.TU.supercontig_1.132, evm.TU.supercontig_1.139, evm.TU.supercontig_1.14, evm.TU.supercontig_1.140, evm.TU.supercontig_1.152, evm.TU.supercontig_1.155, evm.TU.supercontig_1.169, evm.TU.supercontig_1.183, evm.TU.supercontig_1.19, evm.TU.supercontig_1.194, evm.TU.supercontig_1.201, evm.TU.supercontig_1.206, evm.TU.supercontig_1.212, evm.TU.supercontig_1.220, evm.TU.supercontig_1.221, evm.TU.supercontig_1.223,
evm.TU.supercontig_1.24, evm.TU.supercontig_1.253, evm.TU.supercontig_1.255, evm.TU.supercontig_1.271, evm.TU.supercontig_1.279, evm.TU.supercontig_1.297, evm.TU.supercontig_1.3, evm.TU.supercontig_1.303, evm.TU.supercontig_1.308, evm.TU.supercontig_1.313, evm.TU.supercontig_1.318, evm.TU.supercontig_1.320, evm.TU.supercontig_1.321, evm.TU.supercontig_1.326, evm.TU.supercontig_1.329, evm.TU.supercontig_1.337, evm.TU.supercontig_1.347, evm.TU.supercontig_1.349, evm.TU.supercontig_1.354, evm.TU.supercontig_1.362, evm.TU.supercontig_1.374, evm.TU.supercontig_1.378, evm.TU.supercontig_1.38, evm.TU.supercontig_1.382, evm.TU.supercontig_1.390,
evm.TU.supercontig_1.408, evm.TU.supercontig_1.415, evm.TU.supercontig_1.417, evm.TU.supercontig_1.419, evm.TU.supercontig_1.43, evm.TU.supercontig_1.430, evm.TU.supercontig_1.45, evm.TU.supercontig_1.55, evm.TU.supercontig_1.56, evm.TU.supercontig_1.62, evm.TU.supercontig_1.68, evm.TU.supercontig_1.74, evm.TU.supercontig_1.76, evm.TU.supercontig_1.78, evm.TU.supercontig_1.79, evm.TU.supercontig_1.88, evm.TU.supercontig_10.101, evm.TU.supercontig_10.108, evm.TU.supercontig_10.111, evm.TU.supercontig_10.124, evm.TU.supercontig_10.128, evm.TU.supercontig_10.132, evm.TU.supercontig_10.136, evm.TU.supercontig_10.139, evm.TU.supercontig_10.144,
evm.TU.supercontig_10.156, evm.TU.supercontig_10.159, evm.TU.supercontig_10.16, evm.TU.supercontig_10.160, evm.TU.supercontig_10.173, evm.TU.supercontig_10.186, evm.TU.supercontig_10.211, evm.TU.supercontig_10.216, evm.TU.supercontig_10.220, evm.TU.supercontig_10.221, evm.TU.supercontig_10.226, evm.TU.supercontig_10.233, evm.TU.supercontig_10.249, evm.TU.supercontig_10.250, evm.TU.supercontig_10.258, evm.TU.supercontig_10.262, evm.TU.supercontig_10.30, evm.TU.supercontig_10.36, evm.TU.supercontig_10.38, evm.TU.supercontig_10.42, evm.TU.supercontig_10.52, evm.TU.supercontig_10.64, evm.TU.supercontig_10.66, evm.TU.supercontig_10.78, evm.TU.supercontig_10.80,
evm.TU.supercontig_10.97, evm.TU.supercontig_10.98, evm.TU.supercontig_100.11, evm.TU.supercontig_100.16, evm.TU.supercontig_100.3, evm.TU.supercontig_1007.4, evm.TU.supercontig_1007.5, evm.TU.supercontig_1008.1, evm.TU.supercontig_101.14, evm.TU.supercontig_101.33, evm.TU.supercontig_101.41, evm.TU.supercontig_101.42, evm.TU.supercontig_1018.1, evm.TU.supercontig_102.1, evm.TU.supercontig_102.13, evm.TU.supercontig_102.14, evm.TU.supercontig_102.19, evm.TU.supercontig_102.2, evm.TU.supercontig_102.24, evm.TU.supercontig_102.29, evm.TU.supercontig_102.4, evm.TU.supercontig_1024.1, evm.TU.supercontig_1026.2, evm.TU.supercontig_103.16, evm.TU.supercontig_103.18,
evm.TU.supercontig_103.20, evm.TU.supercontig_103.24, evm.TU.supercontig_103.36, evm.TU.supercontig_103.38, evm.TU.supercontig_103.48, evm.TU.supercontig_103.49, evm.TU.supercontig_103.51, evm.TU.supercontig_103.57, evm.TU.supercontig_103.67, evm.TU.supercontig_103.78, evm.TU.supercontig_103.82, evm.TU.supercontig_103.83, evm.TU.supercontig_103.85, evm.TU.supercontig_103.89, evm.TU.supercontig_103.97, evm.TU.supercontig_103.99, evm.TU.supercontig_1030.2, evm.TU.supercontig_104.108, evm.TU.supercontig_104.11, evm.TU.supercontig_104.112, evm.TU.supercontig_104.15, evm.TU.supercontig_104.16, evm.TU.supercontig_104.29, evm.TU.supercontig_104.33, evm.TU.supercontig_104.34,
evm.TU.supercontig_104.39, evm.TU.supercontig_104.49, evm.TU.supercontig_104.59, evm.TU.supercontig_104.61, evm.TU.supercontig_104.68, evm.TU.supercontig_104.75, evm.TU.supercontig_104.79, evm.TU.supercontig_104.81, evm.TU.supercontig_104.86, evm.TU.supercontig_104.9, evm.TU.supercontig_104.96, evm.TU.supercontig_1046.4, evm.TU.supercontig_1055.1, evm.TU.supercontig_106.103, evm.TU.supercontig_106.107, evm.TU.supercontig_106.108, evm.TU.supercontig_106.110, evm.TU.supercontig_106.25, evm.TU.supercontig_106.29, evm.TU.supercontig_106.38, evm.TU.supercontig_106.39, evm.TU.supercontig_106.42, evm.TU.supercontig_106.54, evm.TU.supercontig_106.56, evm.TU.supercontig_106.88,
evm.TU.supercontig_106.90, evm.TU.supercontig_106.96, evm.TU.supercontig_1064.1, evm.TU.supercontig_1065.2, evm.TU.supercontig_107.103, evm.TU.supercontig_107.104, evm.TU.supercontig_107.110, evm.TU.supercontig_107.116, evm.TU.supercontig_107.118, evm.TU.supercontig_107.12, evm.TU.supercontig_107.122, evm.TU.supercontig_107.18, evm.TU.supercontig_107.19, evm.TU.supercontig_107.25, evm.TU.supercontig_107.31, evm.TU.supercontig_107.33, evm.TU.supercontig_107.35, evm.TU.supercontig_107.39, evm.TU.supercontig_107.4, evm.TU.supercontig_107.44, evm.TU.supercontig_107.45, evm.TU.supercontig_107.47, evm.TU.supercontig_107.55, evm.TU.supercontig_107.64, evm.TU.supercontig_107.66,
evm.TU.supercontig_107.69, evm.TU.supercontig_107.8, evm.TU.supercontig_107.82, evm.TU.supercontig_1077.4, evm.TU.supercontig_1077.5, evm.TU.supercontig_1079.2, evm.TU.supercontig_108.10, evm.TU.supercontig_108.11, evm.TU.supercontig_108.28, evm.TU.supercontig_108.32, evm.TU.supercontig_108.37, evm.TU.supercontig_108.50, evm.TU.supercontig_108.53, evm.TU.supercontig_108.57, evm.TU.supercontig_108.67, evm.TU.supercontig_108.72, evm.TU.supercontig_108.75, evm.TU.supercontig_108.79, evm.TU.supercontig_109.1, evm.TU.supercontig_109.10, evm.TU.supercontig_109.12, evm.TU.supercontig_109.18, evm.TU.supercontig_109.33, evm.TU.supercontig_109.39, evm.TU.supercontig_109.6,
evm.TU.supercontig_109.7, evm.TU.supercontig_1097.2, evm.TU.supercontig_1097.3, evm.TU.supercontig_11.1, evm.TU.supercontig_11.119, evm.TU.supercontig_11.12, evm.TU.supercontig_11.122, evm.TU.supercontig_11.126, evm.TU.supercontig_11.127, evm.TU.supercontig_11.128, evm.TU.supercontig_11.135, evm.TU.supercontig_11.137, evm.TU.supercontig_11.141, evm.TU.supercontig_11.154, evm.TU.supercontig_11.187, evm.TU.supercontig_11.32, evm.TU.supercontig_11.33, evm.TU.supercontig_11.38, evm.TU.supercontig_11.52, evm.TU.supercontig_11.65, evm.TU.supercontig_11.66, evm.TU.supercontig_11.68, evm.TU.supercontig_11.70, evm.TU.supercontig_11.75, evm.TU.supercontig_11.76,
evm.TU.supercontig_11.93, evm.TU.supercontig_11.99, evm.TU.supercontig_110.10, evm.TU.supercontig_110.18, evm.TU.supercontig_110.2, evm.TU.supercontig_110.30, evm.TU.supercontig_110.35, evm.TU.supercontig_110.4, evm.TU.supercontig_110.7, evm.TU.supercontig_110.9, evm.TU.supercontig_1103.1, evm.TU.supercontig_1108.3, evm.TU.supercontig_111.16, evm.TU.supercontig_111.19, evm.TU.supercontig_111.27, evm.TU.supercontig_111.34, evm.TU.supercontig_111.35, evm.TU.supercontig_111.40, evm.TU.supercontig_111.48, evm.TU.supercontig_111.57, evm.TU.supercontig_111.7, evm.TU.supercontig_1117.1, evm.TU.supercontig_1118.1, evm.TU.supercontig_112.10, evm.TU.supercontig_112.12,
evm.TU.supercontig_112.14, evm.TU.supercontig_112.15, evm.TU.supercontig_112.21, evm.TU.supercontig_112.33, evm.TU.supercontig_112.35, evm.TU.supercontig_112.42, evm.TU.supercontig_112.45, evm.TU.supercontig_112.49, evm.TU.supercontig_112.61, evm.TU.supercontig_112.7, evm.TU.supercontig_112.75, evm.TU.supercontig_112.80, evm.TU.supercontig_112.82, evm.TU.supercontig_112.87, evm.TU.supercontig_112.88, evm.TU.supercontig_112.94, evm.TU.supercontig_112.96, evm.TU.supercontig_1124.2, evm.TU.supercontig_1125.1, evm.TU.supercontig_1127.3, evm.TU.supercontig_1128.1, evm.TU.supercontig_113.16, evm.TU.supercontig_113.22, evm.TU.supercontig_113.26, evm.TU.supercontig_113.27,
evm.TU.supercontig_113.28, evm.TU.supercontig_113.3, evm.TU.supercontig_113.38, evm.TU.supercontig_113.43, evm.TU.supercontig_113.45, evm.TU.supercontig_113.46, evm.TU.supercontig_113.47, evm.TU.supercontig_113.50, evm.TU.supercontig_113.66, evm.TU.supercontig_114.12, evm.TU.supercontig_114.15, evm.TU.supercontig_114.16, evm.TU.supercontig_114.24, evm.TU.supercontig_114.35, evm.TU.supercontig_114.40, evm.TU.supercontig_114.47, evm.TU.supercontig_114.51, evm.TU.supercontig_114.55, evm.TU.supercontig_114.8, evm.TU.supercontig_1141.2, evm.TU.supercontig_1142.1, evm.TU.supercontig_115.11, evm.TU.supercontig_115.14, evm.TU.supercontig_115.15, evm.TU.supercontig_115.43,
evm.TU.supercontig_115.44, evm.TU.supercontig_115.52, evm.TU.supercontig_115.54, evm.TU.supercontig_115.62, evm.TU.supercontig_115.65, evm.TU.supercontig_116.10, evm.TU.supercontig_116.14, evm.TU.supercontig_116.15, evm.TU.supercontig_116.26, evm.TU.supercontig_116.32, evm.TU.supercontig_116.36, evm.TU.supercontig_116.39, evm.TU.supercontig_116.44, evm.TU.supercontig_116.54, evm.TU.supercontig_116.56, evm.TU.supercontig_116.61, evm.TU.supercontig_116.67, evm.TU.supercontig_116.75, evm.TU.supercontig_116.76, evm.TU.supercontig_116.79, evm.TU.supercontig_116.87, evm.TU.supercontig_1166.1, evm.TU.supercontig_117.18, evm.TU.supercontig_117.22, evm.TU.supercontig_117.24,
evm.TU.supercontig_117.27, evm.TU.supercontig_117.3, evm.TU.supercontig_117.33, evm.TU.supercontig_117.34, evm.TU.supercontig_117.38, evm.TU.supercontig_117.69, evm.TU.supercontig_117.74, evm.TU.supercontig_117.76, evm.TU.supercontig_117.82, evm.TU.supercontig_117.83, evm.TU.supercontig_117.9, evm.TU.supercontig_118.17, evm.TU.supercontig_118.18, evm.TU.supercontig_118.26, evm.TU.supercontig_118.7, evm.TU.supercontig_1183.1, evm.TU.supercontig_119.10, evm.TU.supercontig_119.11, evm.TU.supercontig_119.21, evm.TU.supercontig_119.24, evm.TU.supercontig_119.41, evm.TU.supercontig_119.49, evm.TU.supercontig_119.51, evm.TU.supercontig_119.55, evm.TU.supercontig_119.60,
evm.TU.supercontig_119.67, evm.TU.supercontig_119.77, evm.TU.supercontig_119.78, evm.TU.supercontig_1192.1, evm.TU.supercontig_1195.3, evm.TU.supercontig_1199.2, evm.TU.supercontig_12.102, evm.TU.supercontig_12.118, evm.TU.supercontig_12.119, evm.TU.supercontig_12.124, evm.TU.supercontig_12.137, evm.TU.supercontig_12.147, evm.TU.supercontig_12.15, evm.TU.supercontig_12.163, evm.TU.supercontig_12.166, evm.TU.supercontig_12.170, evm.TU.supercontig_12.174, evm.TU.supercontig_12.175, evm.TU.supercontig_12.182, evm.TU.supercontig_12.193, evm.TU.supercontig_12.198, evm.TU.supercontig_12.203, evm.TU.supercontig_12.209, evm.TU.supercontig_12.217, evm.TU.supercontig_12.218,
evm.TU.supercontig_12.225, evm.TU.supercontig_12.234, evm.TU.supercontig_12.238, evm.TU.supercontig_12.253, evm.TU.supercontig_12.267, evm.TU.supercontig_12.270, evm.TU.supercontig_12.271, evm.TU.supercontig_12.279, evm.TU.supercontig_12.289, evm.TU.supercontig_12.294, evm.TU.supercontig_12.296, evm.TU.supercontig_12.297, evm.TU.supercontig_12.305, evm.TU.supercontig_12.306, evm.TU.supercontig_12.32, evm.TU.supercontig_12.43, evm.TU.supercontig_12.56, evm.TU.supercontig_12.67, evm.TU.supercontig_12.77, evm.TU.supercontig_12.83, evm.TU.supercontig_12.87, evm.TU.supercontig_12.97, evm.TU.supercontig_120.10, evm.TU.supercontig_120.14, evm.TU.supercontig_120.17,
evm.TU.supercontig_120.18, evm.TU.supercontig_120.19, evm.TU.supercontig_120.24, evm.TU.supercontig_120.25, evm.TU.supercontig_120.26, evm.TU.supercontig_120.27, evm.TU.supercontig_120.28, evm.TU.supercontig_120.3, evm.TU.supercontig_120.34, evm.TU.supercontig_121.1, evm.TU.supercontig_121.21, evm.TU.supercontig_121.22, evm.TU.supercontig_121.23, evm.TU.supercontig_1212.3, evm.TU.supercontig_1213.3, evm.TU.supercontig_1214.1, evm.TU.supercontig_1218.1, evm.TU.supercontig_122.11, evm.TU.supercontig_122.12, evm.TU.supercontig_122.15, evm.TU.supercontig_122.17, evm.TU.supercontig_122.2, evm.TU.supercontig_122.24, evm.TU.supercontig_122.25, evm.TU.supercontig_122.26,
evm.TU.supercontig_122.27, evm.TU.supercontig_122.3, evm.TU.supercontig_122.31, evm.TU.supercontig_122.36, evm.TU.supercontig_122.45, evm.TU.supercontig_122.8, evm.TU.supercontig_123.14, evm.TU.supercontig_123.38, evm.TU.supercontig_123.45, evm.TU.supercontig_123.46, evm.TU.supercontig_124.17, evm.TU.supercontig_124.19, evm.TU.supercontig_124.22, evm.TU.supercontig_124.29, evm.TU.supercontig_124.43, evm.TU.supercontig_124.47, evm.TU.supercontig_124.52, evm.TU.supercontig_124.53, evm.TU.supercontig_124.8, evm.TU.supercontig_1241.1, evm.TU.supercontig_1244.4, evm.TU.supercontig_1247.2, evm.TU.supercontig_125.15, evm.TU.supercontig_125.42, evm.TU.supercontig_125.55,
evm.TU.supercontig_125.6, evm.TU.supercontig_125.7, evm.TU.supercontig_125.8, evm.TU.supercontig_1253.1, evm.TU.supercontig_126.12, evm.TU.supercontig_126.16, evm.TU.supercontig_126.17, evm.TU.supercontig_126.38, evm.TU.supercontig_126.4, evm.TU.supercontig_126.50, evm.TU.supercontig_126.6, evm.TU.supercontig_126.8, evm.TU.supercontig_1267.2, evm.TU.supercontig_127.10, evm.TU.supercontig_127.24, evm.TU.supercontig_127.3, evm.TU.supercontig_127.31, evm.TU.supercontig_127.33, evm.TU.supercontig_127.34, evm.TU.supercontig_127.36, evm.TU.supercontig_127.44, evm.TU.supercontig_127.45, evm.TU.supercontig_127.5, evm.TU.supercontig_127.53, evm.TU.supercontig_127.6,
evm.TU.supercontig_127.8, evm.TU.supercontig_128.1, evm.TU.supercontig_128.15, evm.TU.supercontig_128.17, evm.TU.supercontig_128.25, evm.TU.supercontig_128.27, evm.TU.supercontig_128.28, evm.TU.supercontig_128.33, evm.TU.supercontig_128.38, evm.TU.supercontig_128.40, evm.TU.supercontig_128.43, evm.TU.supercontig_128.45, evm.TU.supercontig_128.5, evm.TU.supercontig_128.6, evm.TU.supercontig_128.60, evm.TU.supercontig_128.64, evm.TU.supercontig_128.66, evm.TU.supercontig_128.69, evm.TU.supercontig_1288.3, evm.TU.supercontig_129.12, evm.TU.supercontig_129.15, evm.TU.supercontig_129.17, evm.TU.supercontig_129.22, evm.TU.supercontig_129.27, evm.TU.supercontig_129.28,
evm.TU.supercontig_129.3, evm.TU.supercontig_129.36, evm.TU.supercontig_129.40, evm.TU.supercontig_129.48, evm.TU.supercontig_129.50, evm.TU.supercontig_129.59, evm.TU.supercontig_129.6, evm.TU.supercontig_129.63, evm.TU.supercontig_129.66, evm.TU.supercontig_129.67, evm.TU.supercontig_129.74, evm.TU.supercontig_129.76, evm.TU.supercontig_129.78, evm.TU.supercontig_13.102, evm.TU.supercontig_13.110, evm.TU.supercontig_13.118, evm.TU.supercontig_13.133, evm.TU.supercontig_13.150, evm.TU.supercontig_13.152, evm.TU.supercontig_13.153, evm.TU.supercontig_13.161, evm.TU.supercontig_13.166, evm.TU.supercontig_13.18, evm.TU.supercontig_13.188, evm.TU.supercontig_13.190,
evm.TU.supercontig_13.194, evm.TU.supercontig_13.195, evm.TU.supercontig_13.197, evm.TU.supercontig_13.21, evm.TU.supercontig_13.22, evm.TU.supercontig_13.221, evm.TU.supercontig_13.231, evm.TU.supercontig_13.236, evm.TU.supercontig_13.237, evm.TU.supercontig_13.241, evm.TU.supercontig_13.250, evm.TU.supercontig_13.251, evm.TU.supercontig_13.259, evm.TU.supercontig_13.263, evm.TU.supercontig_13.266, evm.TU.supercontig_13.267, evm.TU.supercontig_13.270, evm.TU.supercontig_13.281, evm.TU.supercontig_13.285, evm.TU.supercontig_13.29, evm.TU.supercontig_13.291, evm.TU.supercontig_13.293, evm.TU.supercontig_13.299, evm.TU.supercontig_13.305, evm.TU.supercontig_13.40,
evm.TU.supercontig_13.42, evm.TU.supercontig_13.44, evm.TU.supercontig_13.48, evm.TU.supercontig_13.5, evm.TU.supercontig_13.66, evm.TU.supercontig_13.67, evm.TU.supercontig_13.8, evm.TU.supercontig_13.82, evm.TU.supercontig_13.85, evm.TU.supercontig_13.86, evm.TU.supercontig_13.87, evm.TU.supercontig_13.89, evm.TU.supercontig_13.97, evm.TU.supercontig_13.99, evm.TU.supercontig_130.1, evm.TU.supercontig_130.17, evm.TU.supercontig_130.19, evm.TU.supercontig_130.29, evm.TU.supercontig_130.49, evm.TU.supercontig_130.66, evm.TU.supercontig_130.69, evm.TU.supercontig_1301.1, evm.TU.supercontig_1308.2, evm.TU.supercontig_1309.1, evm.TU.supercontig_131.11,
evm.TU.supercontig_131.12, evm.TU.supercontig_131.14, evm.TU.supercontig_131.16, evm.TU.supercontig_131.20, evm.TU.supercontig_131.22, evm.TU.supercontig_131.40, evm.TU.supercontig_131.49, evm.TU.supercontig_131.53, evm.TU.supercontig_131.60, evm.TU.supercontig_131.62, evm.TU.supercontig_131.67, evm.TU.supercontig_131.72, evm.TU.supercontig_131.74, evm.TU.supercontig_131.86, evm.TU.supercontig_131.87, evm.TU.supercontig_131.93, evm.TU.supercontig_132.10, evm.TU.supercontig_132.12, evm.TU.supercontig_132.13, evm.TU.supercontig_132.22, evm.TU.supercontig_132.23, evm.TU.supercontig_132.25, evm.TU.supercontig_132.27, evm.TU.supercontig_132.29, evm.TU.supercontig_132.30,
evm.TU.supercontig_132.32, evm.TU.supercontig_132.33, evm.TU.supercontig_132.43, evm.TU.supercontig_132.46, evm.TU.supercontig_132.47, evm.TU.supercontig_132.56, evm.TU.supercontig_132.59, evm.TU.supercontig_132.60, evm.TU.supercontig_132.67, evm.TU.supercontig_132.7, evm.TU.supercontig_132.73, evm.TU.supercontig_133.14, evm.TU.supercontig_133.19, evm.TU.supercontig_133.2, evm.TU.supercontig_133.3, evm.TU.supercontig_1332.1, evm.TU.supercontig_1337.2, evm.TU.supercontig_1337.3, evm.TU.supercontig_134.11, evm.TU.supercontig_134.3, evm.TU.supercontig_1346.4, evm.TU.supercontig_135.12, evm.TU.supercontig_135.15, evm.TU.supercontig_135.26, evm.TU.supercontig_135.30,
evm.TU.supercontig_135.33, evm.TU.supercontig_135.43, evm.TU.supercontig_135.47, evm.TU.supercontig_1356.2, evm.TU.supercontig_136.12, evm.TU.supercontig_136.20, evm.TU.supercontig_136.22, evm.TU.supercontig_136.24, evm.TU.supercontig_136.4, evm.TU.supercontig_136.5, evm.TU.supercontig_136.53, evm.TU.supercontig_136.66, evm.TU.supercontig_136.68, evm.TU.supercontig_136.77, evm.TU.supercontig_136.79, evm.TU.supercontig_1360.1, evm.TU.supercontig_1361.1, evm.TU.supercontig_1369.1, evm.TU.supercontig_137.19, evm.TU.supercontig_137.26, evm.TU.supercontig_137.27, evm.TU.supercontig_137.4, evm.TU.supercontig_137.5, evm.TU.supercontig_138.1, evm.TU.supercontig_138.13,
evm.TU.supercontig_138.2, evm.TU.supercontig_138.20, evm.TU.supercontig_138.25, evm.TU.supercontig_138.29, evm.TU.supercontig_138.55, evm.TU.supercontig_139.14, evm.TU.supercontig_139.18, evm.TU.supercontig_139.20, evm.TU.supercontig_139.22, evm.TU.supercontig_139.25, evm.TU.supercontig_139.30, evm.TU.supercontig_139.34, evm.TU.supercontig_139.36, evm.TU.supercontig_139.42, evm.TU.supercontig_139.45, evm.TU.supercontig_139.46, evm.TU.supercontig_139.73, evm.TU.supercontig_139.74, evm.TU.supercontig_1397.1, evm.TU.supercontig_1398.1, evm.TU.supercontig_14.101, evm.TU.supercontig_14.117, evm.TU.supercontig_14.125, evm.TU.supercontig_14.126, evm.TU.supercontig_14.129,
evm.TU.supercontig_14.136, evm.TU.supercontig_14.140, evm.TU.supercontig_14.141, evm.TU.supercontig_14.144, evm.TU.supercontig_14.145, evm.TU.supercontig_14.159, evm.TU.supercontig_14.160, evm.TU.supercontig_14.168, evm.TU.supercontig_14.170, evm.TU.supercontig_14.175, evm.TU.supercontig_14.176, evm.TU.supercontig_14.178, evm.TU.supercontig_14.179, evm.TU.supercontig_14.182, evm.TU.supercontig_14.192, evm.TU.supercontig_14.193, evm.TU.supercontig_14.198, evm.TU.supercontig_14.20, evm.TU.supercontig_14.217, evm.TU.supercontig_14.219, evm.TU.supercontig_14.231, evm.TU.supercontig_14.24, evm.TU.supercontig_14.243, evm.TU.supercontig_14.246, evm.TU.supercontig_14.260,
evm.TU.supercontig_14.261, evm.TU.supercontig_14.30, evm.TU.supercontig_14.32, evm.TU.supercontig_14.39, evm.TU.supercontig_14.41, evm.TU.supercontig_14.42, evm.TU.supercontig_14.44, evm.TU.supercontig_14.5, evm.TU.supercontig_14.51, evm.TU.supercontig_14.6, evm.TU.supercontig_14.64, evm.TU.supercontig_14.67, evm.TU.supercontig_14.7, evm.TU.supercontig_14.70, evm.TU.supercontig_14.76, evm.TU.supercontig_14.79, evm.TU.supercontig_14.80, evm.TU.supercontig_14.88, evm.TU.supercontig_14.99, evm.TU.supercontig_140.32, evm.TU.supercontig_140.38, evm.TU.supercontig_140.4, evm.TU.supercontig_140.40, evm.TU.supercontig_140.44, evm.TU.supercontig_140.45,
evm.TU.supercontig_140.5, evm.TU.supercontig_140.55, evm.TU.supercontig_140.56, evm.TU.supercontig_140.9, evm.TU.supercontig_1401.1, evm.TU.supercontig_141.13, evm.TU.supercontig_141.14, evm.TU.supercontig_141.5, evm.TU.supercontig_1414.2, evm.TU.supercontig_142.19, evm.TU.supercontig_142.32, evm.TU.supercontig_142.35, evm.TU.supercontig_142.41, evm.TU.supercontig_142.45, evm.TU.supercontig_142.59, evm.TU.supercontig_143.6, evm.TU.supercontig_143.8, evm.TU.supercontig_144.11, evm.TU.supercontig_144.24, evm.TU.supercontig_144.26, evm.TU.supercontig_144.5, evm.TU.supercontig_145.10, evm.TU.supercontig_1456.1, evm.TU.supercontig_1458.1, evm.TU.supercontig_146.12
